Pentose and glucuronate interconversion in Gracilimonas mengyeensis

Class: Carbohydrate metabolism. Proteins placed by automatic annotation (unreviewed entries).

Member: glucuronate isomerase (EC 5.3.1.12). Genes: uxaC (SAMN06265219_11759, A0A521FDT5)
  D-glucuronate = D-fructuronate [RHEA:13049]
  aldehydo-D-galacturonate = keto-D-tagaturonate [RHEA:27702]
Member: mannonate dehydratase (EC 4.2.1.8). Genes: uxuA (SAMN06265219_10727, A0A521D1D3), SAMN06265219_108142 (A0A521DHP6), uxuA (SAMN06265219_11783, A0A521FDM8)
  D-mannonate = 2-dehydro-3-deoxy-D-gluconate + H2O [RHEA:20097]
